# Protein homeostasis > protein quality control > ER Quality Control (ERQC) machinery > BiP chaperone system > ERdj3B-BiP-SDF2 chaperone complex

Organism: Trochodendron aralioides
Source: MapMan bin assignment (PLAZA 5.0)

Protein homeostasis > protein quality control > ER Quality Control (ERQC) machinery > BiP chaperone system > ERdj3B-BiP-SDF2 chaperone complex > chaperone component BiP (5):
- TAR624G0677
- TAR383G0620
- TAR626G1603
- TAR626G1353
- TAR636G0861

Protein homeostasis > protein quality control > ER Quality Control (ERQC) machinery > BiP chaperone system > ERdj3B-BiP-SDF2 chaperone complex > co-chaperone component ERdj3a (2):
TAR362G0675 TAR633G2011

Protein homeostasis > protein quality control > ER Quality Control (ERQC) machinery > BiP chaperone system > ERdj3B-BiP-SDF2 chaperone complex > component SDF2 (3):
TAR636G3496, TAR625G1310, TAR625G1087

Identifier: 19.1.1.2.1
Parent bin: Protein homeostasis > protein quality control > ER Quality Control (ERQC) machinery > BiP chaperone system
Child terms with annotated genes: Protein homeostasis > protein quality control > ER Quality Control (ERQC) machinery > BiP chaperone system > ERdj3B-BiP-SDF2 chaperone complex > chaperone component BiP (5); Protein homeostasis > protein quality control > ER Quality Control (ERQC) machinery > BiP chaperone system > ERdj3B-BiP-SDF2 chaperone complex > co-chaperone component ERdj3a (2); Protein homeostasis > protein quality control > ER Quality Control (ERQC) machinery > BiP chaperone system > ERdj3B-BiP-SDF2 chaperone complex > component SDF2 (3)
